Phenylalanine, tyrosine and tryptophan biosynthesis in Thermococcus nautili
Subsystem of KBase model GCF_000585495.1, a genome-scale metabolic model of Thermococcus nautili. It holds 10 reactions.
The model file names no subsystems; reactions are grouped by the subsystem or pathway that their identifiers have in BiGG, VMH, KEGG or MetaCyc, so a group may be only a fragment of its pathway.

1. Phosphoenolpyruvate:D-erythrose-4-phosphate C-(1-carboxyvinyl)transferase (phosphate hydrolysing, 2-carboxy-2-oxoethyl-forming), EC 2.5.1.54, 4.1.2.15
   H2O + Phosphoenolpyruvate + D-Erythrose4-phosphate => Phosphate + DAHP  (cytosol)

2. 2-Dehydro-3-deoxy-D-arabino-heptonate 7-phosphate phosphate-lyase (cyclyzing), EC 4.2.3.4
   DAHP => Phosphate + 5-Dehydroquinate  (cytosol)

3. 3-Dehydroquinate hydro-lyase, EC 4.2.1.10
   5-Dehydroquinate => H2O + 3-Dehydroshikimate  (cytosol)

4. 3-Dehydroshikimate hydro-lyase, EC 4.2.1.118
   3-Dehydroshikimate => H2O + Protocatechuate  (cytosol)

5. Shikimate:NADP+ 3-oxidoreductase, EC 1.1.1.25, 1.1.1.282
   NADPH + H+ + 3-Dehydroshikimate => NADP + Shikimate  (cytosol)

6. ATP:shikimate 3-phosphotransferase, EC 2.7.1.71
   ATP + Shikimate => ADP + H+ + 3-phosphoshikimate  (cytosol)

7. Phosphoenolpyruvate:3-phosphoshikimate 5-O-(1-carboxyvinyl)-transferase, EC 2.5.1.19
   Phosphoenolpyruvate + 3-phosphoshikimate => Phosphate + 5-O--1-Carboxyvinyl-3-phosphoshikimate  (cytosol)

8. 5-O-(1-Carboxyvinyl)-3-phosphoshikimate phosphate-lyase (chorismate-forming), EC 4.2.3.5
   5-O--1-Carboxyvinyl-3-phosphoshikimate => Phosphate + Chorismate  (cytosol)

9. Chorismate pyruvatemutase, EC 5.4.99.5
   Chorismate => Prephenate  (cytosol)

10. prephenate hydro-lyase (decarboxylating; phenylpyruvate-forming), EC 4.2.1.51, 4.2.1.91
   H+ + Prephenate => H2O + CO2 + Phenylpyruvate  (cytosol)